Organism: Spirodela polyrhiza
Source: MapMan bin assignment (MapMan store resource 545)

Genes assigned to this bin (1):
- spipo21g0008400

MapMan bin: Cell division > meiotic recombination > meiotic crossover > class I interference-sensitive crossover pathway > SHOC1-PTD heterodimer > component PTD
Identifier: 13.3.5.1.5.1
Parent bin: Cell division > meiotic recombination > meiotic crossover > class I interference-sensitive crossover pathway > SHOC1-PTD heterodimer
